Glycolysis in Halospina denitrificans

Class: Carbohydrate degradation. Proteins placed by automatic annotation (unreviewed entries).

Sub-pathway: D-glyceraldehyde 3-phosphate and glycerone phosphate from D-glucose
Step 2 of 4: glucose-6-phosphate isomerase (EC 5.3.1.9). Genes: pgi (DES49_0700, A0A4R7K3C5)
  alpha-D-glucose 6-phosphate = beta-D-fructose 6-phosphate [RHEA:11816]
Step 3 of 4: diphosphate--fructose-6-phosphate 1-phosphotransferase (EC 2.7.1.90). Genes: pfp (DES49_2797, A0A4R7JJS3)
  beta-D-fructose 6-phosphate + diphosphate = beta-D-fructose 1,6-bisphosphate + phosphate + H(+) [RHEA:13613]
Step 4 of 4: fructose-bisphosphate aldolase (EC 4.1.2.13). Genes: DES49_1206 (A0A4R7JY23)
  beta-D-fructose 1,6-bisphosphate = D-glyceraldehyde 3-phosphate + dihydroxyacetone phosphate [RHEA:14729]

Sub-pathway: D-glyceraldehyde 3-phosphate from glycerone phosphate
Step 1 of 1: triose-phosphate isomerase (EC 5.3.1.1). Genes: tpiA (DES49_1390, A0A4R7K235)
  D-glyceraldehyde 3-phosphate = dihydroxyacetone phosphate [RHEA:18585]

Sub-pathway: pyruvate from D-glyceraldehyde 3-phosphate
Step 2 of 5: phosphoglycerate kinase (EC 2.7.2.3). Genes: pgk (DES49_1207, A0A4R7K0K8)
  (2R)-3-phosphoglycerate + ATP = (2R)-3-phospho-glyceroyl phosphate + ADP [RHEA:14801]
Step 3 of 5: phosphoglycerate mutase (2,3-diphosphoglycerate-dependent) (EC 5.4.2.11); phosphoglycerate mutase (2,3-diphosphoglycerate-independent) (EC 5.4.2.12). Genes: gpmI (DES49_1308, A0A4R7JYA1)
  (2R)-2-phosphoglycerate = (2R)-3-phosphoglycerate [RHEA:15901]
Step 4 of 5: phosphopyruvate hydratase (EC 4.2.1.11). Genes: eno (DES49_0914, A0A4R7JYT4)
  (2R)-2-phosphoglycerate = phosphoenolpyruvate + H2O [RHEA:10164]
Step 5 of 5: pyruvate kinase (EC 2.7.1.40). Genes: DES49_1368 (A0A4V3EQV8)
  pyruvate + ATP = phosphoenolpyruvate + ADP + H(+) [RHEA:18157]
